Pathway: Glycerolipid metabolism - Thermococcus guaymasensis
KEGG pathway tgy00561
Organism: Thermococcus guaymasensis (Prokaryotes > Archaea > Methanobacteriota > Thermococcus)
Genes are placed on KEGG's reference pathway by orthology. The organism may not use every step.
Class: Metabolism > Lipid metabolism

## Reactions
* Glycerol => sn-Glycerol 3-phosphate. ATP + Glycerol <=> ADP + sn-Glycerol 3-phosphate (R00847, EC 2.7.1.30). Catalysed by glycerol kinase: X802_09170.
* D-Glycerate => 2-Phospho-D-glycerate. D-Glycerate + ATP <=> 2-Phospho-D-glycerate + ADP (R08572, EC 2.7.1.165). Catalysed by glycerate 2-kinase: X802_04405.
